Oxidative phosphorylation - Azospirillum doebereinerae
KEGG pathway adj00190
Organism: Azospirillum doebereinerae (Prokaryotes > Bacteria > Alphaproteobacteria > Azospirillum)
The steps and any description are KEGG's general ones. This genome's genes are matched to them by orthology.
Class: Metabolism > Energy metabolism

Reactions
Succinate + Quinone => Fumarate + Hydroquinone. Quinone + Succinate <=> Hydroquinone + Fumarate (R02164, EC 1.3.5.1). Catalysed by succinate dehydrogenase flavoprotein subunit: sdhA (ACIU1J_08555); succinate dehydrogenase iron-sulfur subunit: ACIU1J_08550; succinate dehydrogenase cytochrome b subunit: sdhC (ACIU1J_08565); succinate dehydrogenase membrane anchor subunit: sdhD (ACIU1J_08560).
Ubiquinone + NADH + H+ => Ubiquinol + NAD+. Ubiquinone + NADH + H+ + 4 H+ <=> Ubiquinol + NAD+ + 4 H+ (R11945, EC 7.1.1.2). Catalysed by NADH-quinone oxidoreductase subunit A: ACIU1J_19165; NADH-quinone oxidoreductase subunit B: ACIU1J_19170; NADH-quinone oxidoreductase subunit C: ACIU1J_19175; NADH-quinone oxidoreductase subunit D: ACIU1J_19180; NADH-quinone oxidoreductase subunit F: nuoF (ACIU1J_19190); NADH-quinone oxidoreductase subunit G: nuoG (ACIU1J_19195); NADH-quinone oxidoreductase subunit H: nuoH (ACIU1J_19200); NADH-quinone oxidoreductase subunit I: nuoI (ACIU1J_19205); NADH-quinone oxidoreductase subunit J: ACIU1J_19210; NADH-quinone oxidoreductase subunit K: nuoK (ACIU1J_19215); NADH-quinone oxidoreductase subunit L: nuoL (ACIU1J_19220); NADH-quinone oxidoreductase subunit M: ACIU1J_19225; NADH-quinone oxidoreductase subunit N: nuoN (ACIU1J_19230); NADH dehydrogenase (ubiquinone) flavoprotein 2: nuoE (ACIU1J_19185).

Other genes on the map
petA (ACIU1J_28030): (GenBank) ubiquinol-cytochrome c reductase iron-sulfur subunit [K00411; EC 7.1.1.8]
ACIU1J_28035: cytochrome bc complex cytochrome b subunit [K00412]
ACIU1J_28040: cytochrome c1 [K00413]
cyoE (ACIU1J_05885): (GenBank) heme o synthase [K02257; EC 2.5.1.141]
ACIU1J_05770: cytochrome C oxidase subunit IV family protein [K02277; EC 7.1.1.9]
ACIU1J_05775: cytochrome c oxidase subunit 3 [K02276; EC 7.1.1.9]
ACIU1J_05870: cytochrome c oxidase subunit 3 [K02276; EC 7.1.1.9]
ACIU1J_05780: cbb3-type cytochrome c oxidase subunit I [K02274; EC 7.1.1.9]
ctaD (ACIU1J_05890): (GenBank) cytochrome c oxidase subunit I [K02274; EC 7.1.1.9]
ctaD (ACIU1J_24485): (GenBank) cytochrome c oxidase subunit I [K15408; EC 7.1.1.9]
coxB (ACIU1J_05785): (GenBank) cytochrome c oxidase subunit II [K02275; EC 7.1.1.9]
coxB (ACIU1J_05895): (GenBank) cytochrome c oxidase subunit II [K02275; EC 7.1.1.9]
ACIU1J_05875: cytochrome c oxidase assembly protein [K02258]
ACIU1J_09805: COX15/CtaA family protein [K02259; EC 1.17.99.9]
ccoN (ACIU1J_12945): (GenBank) cytochrome-c oxidase, cbb3-type subunit I [K00404; EC 7.1.1.9]
ccoO (ACIU1J_12950): (GenBank) cytochrome-c oxidase, cbb3-type subunit II [K00405]
ACIU1J_12955: cbb3-type cytochrome c oxidase subunit 3 [K00407]
ccoP (ACIU1J_12960): (GenBank) cytochrome-c oxidase, cbb3-type subunit III [K00406]
ACIU1J_24490: cytochrome c oxidase subunit II [K02826; EC 7.1.1.5]
ACIU1J_27980: cytochrome ubiquinol oxidase subunit I [K00425; EC 7.1.1.7]
cydB (ACIU1J_27985): (GenBank) cytochrome d ubiquinol oxidase subunit II [K00426; EC 7.1.1.7]
ACIU1J_00705: c-type cytochrome [K08738]
ACIU1J_07685: cache domain-containing protein [K08738]
ACIU1J_15580: cytochrome c family protein [K08738]
ACIU1J_17275: c-type cytochrome [K08738]
atpA (ACIU1J_00535): (GenBank) F0F1 ATP synthase subunit alpha [K02111; EC 7.1.2.2, 7.2.2.1]
atpD (ACIU1J_00545): (GenBank) F0F1 ATP synthase subunit beta [K02112; EC 7.1.2.2, 7.2.2.1]
ACIU1J_00540: F0F1 ATP synthase subunit gamma [K02115]
ACIU1J_00530: F0F1 ATP synthase subunit delta [K02113]
ACIU1J_00550: F0F1 ATP synthase subunit epsilon [K02114]
ACIU1J_01610: F0F1 ATP synthase subunit A [K02108]
ACIU1J_01590: F0F1 ATP synthase subunit B [K02109]
ACIU1J_01595: F0F1 ATP synthase subunit B' [K02109]
ACIU1J_01605: ATP synthase subunit C family protein [K02110]
ppa (ACIU1J_11945): (GenBank) inorganic diphosphatase [K01507; EC 3.6.1.1]
ACIU1J_04545: RNA degradosome polyphosphate kinase [K00937; EC 2.7.4.1]
ppk2 (ACIU1J_00495): (GenBank) polyphosphate kinase 2 [K22468; EC 2.7.4.34]

Modules complete in this genome
Cytochrome c oxidase, cbb3-type (M00156)
Succinate dehydrogenase, prokaryotes (M00149)
Cytochrome bc1 complex respiratory unit (M00151)
Cytochrome c oxidase, prokaryotes (M00155)
F-type ATPase, prokaryotes and chloroplasts (M00157)
